A KEGG organism pathway
Organism: Janthinobacterium aestuarii (Prokaryotes > Bacteria > Betaproteobacteria > Janthinobacterium)
The steps and any description are KEGG's general ones. This genome's genes are matched to them by orthology.
Only part of this genome's gene assignments is listed here.

## Reactions
L-Glutamate => L-Glutamyl 5-phosphate. ATP + L-Glutamate <=> ADP + L-Glutamyl 5-phosphate (R00239, EC 2.7.2.11). Catalysed by glutamate 5-kinase: proB (OPV09_06650).

Name of this pathway: Carbapenem biosynthesis - Janthinobacterium aestuarii
KEGG pathway jae00332
Class: Metabolism > Biosynthesis of other secondary metabolites
